One subsystem of EMBL GEMs Xuhuaishuia manganoxidans DY6 4, a genome-scale metabolic model of Xuhuaishuia manganoxidans DY6 4: 12 reactions and 14 genes.
The model file names no subsystems; reactions are grouped by the subsystem or pathway that their identifiers have in BiGG, VMH, KEGG or MetaCyc, so a group may be only a fragment of its pathway.

reaction | equation | compartment | EC | gene rule | PMID
Murein D,D-endopeptidase (murein5px4p) (periplasm) | H2O + Two disacharide linked murein units, pentapeptide crosslinked tetrapeptide (A2pm->D-ala) (middle of chain) → Two linked disacharide pentapeptide and tetrapeptide murein units (uncrosslinked, middle of chain) | periplasm | - | WP_076979143.1 or WP_083707781.1 | -
Murein D,D-endopeptidase (murein4px4px4p) (periplasm) | H2O + Three disacharide linked murein units (tetrapeptide crosslinked tetrapeptide (A2pm->D-ala) & tetrapeptide corsslinked tetrapeptide (A2pm->D-ala)) (middle of chain) → Three disacharide linked murein units (tetrapeptide crosslinked tetrapeptide (A2pm->D-ala), one uncrosslinked tetrapaptide) (middle of chain) | periplasm | - | WP_076979143.1 or WP_083707781.1 | -
Murein lytic transglycosylase (murein4px4p4p) (periplasm) | Three disacharide linked murein units (tetrapeptide crosslinked tetrapeptide (A2pm->D-ala), one uncrosslinked tetrapaptide) (middle of chain) → N-Acetyl-D-glucosamine(anhydrous)N-Acetylmuramyl-tetrapeptide + Two disacharide linked murein units, tetrapeptide corsslinked tetrapeptide (A2pm->D-ala) (middle of chain) | periplasm | - | WP_076978742.1 or WP_076979840.1 or WP_076979945.1 or WP_076980060.1 or WP_083707609.1 | -
N-Acetyl-D-glucosamine(anhydrous)N-Acetylmuramyl-tetrapeptide amidase (periplasm) | N-Acetyl-D-glucosamine(anhydrous)N-Acetylmuramyl-tetrapeptide + H2O → L-alanine-D-glutamate-meso-2,6-diaminoheptanedioate-D-alanine + N-Acetyl-D-glucosamine(anhydrous)N-Acetylmuramic acid | periplasm | - | WP_083707848.1 | -
Tetrapeptide L,D-carboxypeptidase (periplasm) | L-alanine-D-glutamate-meso-2,6-diaminoheptanedioate-D-alanine + H2O → L-alanine-D-glutamate-meso-2,6-diaminoheptanedioate + D-Alanine | periplasm | - | - | -
Murein D,D-endopeptidase (murein4px4p) (periplasm) | H2O + Two disacharide linked murein units, tetrapeptide corsslinked tetrapeptide (A2pm->D-ala) (middle of chain) → Two linked disacharide tetrapeptide murein units (uncrosslinked, middle of chain) | periplasm | - | WP_076979143.1 or WP_083707781.1 | -
Murein lytic transglycosylase (murein4p4p) (periplasm) | Two linked disacharide tetrapeptide murein units (uncrosslinked, middle of chain) → 2 N-Acetyl-D-glucosamine(anhydrous)N-Acetylmuramyl-tetrapeptide | periplasm | - | WP_076978742.1 or WP_076979840.1 or WP_076979945.1 or WP_076980060.1 or WP_083707609.1 | -
Murein L,D-endopeptidase (murein3px3p) (periplasm) | H2O + Two disacharide linked murein units, tripeptide crosslinked tripeptide (A2pm->A2pm) (middle of chain) → Two linked disacharide tripeptide murein units (uncrosslinked, middle of chain) | periplasm | - | WP_043772535.1 or WP_076979725.1 or WP_076980140.1 or WP_076981128.1 or WP_083707759.1 or WP_083707849.1 | -
Murein lytic transglycosylase (murein3p3p) (periplasm) | Two linked disacharide tripeptide murein units (uncrosslinked, middle of chain) → 2 N-Acetyl-D-glucosamine(anhydrous)N-Acetylmuramyl-tripeptide | periplasm | - | WP_076978742.1 or WP_076979840.1 or WP_076979945.1 or WP_076980060.1 or WP_083707609.1 | -
N-Acetyl-D-glucosamine(anhydrous)N-Acetylmuramyl-tripeptide amidase (periplasm) | N-Acetyl-D-glucosamine(anhydrous)N-Acetylmuramyl-tripeptide + H2O → L-alanine-D-glutamate-meso-2,6-diaminoheptanedioate + N-Acetyl-D-glucosamine(anhydrous)N-Acetylmuramic acid | periplasm | - | WP_083707848.1 | -
Murein L,D-endopeptidase (murein5px3p) (periplasm) | H2O + Two disacharide linked murein units, pentapeptide corsslinked tripeptide (A2pm->A2pm) (middle of chain) → Two linked disacharide pentapeptide and tripeptide murein units (uncrosslinked, middle of chain) | periplasm | - | WP_043772535.1 or WP_076979725.1 or WP_076980140.1 or WP_076981128.1 or WP_083707759.1 or WP_083707849.1 | -
Murein lytic transglycosylase (murein4p3p) (periplasm) | Two linked disacharide tetrapeptide and tripeptide murein units (uncrosslinked, middle of chain) → N-Acetyl-D-glucosamine(anhydrous)N-Acetylmuramyl-tripeptide + N-Acetyl-D-glucosamine(anhydrous)N-Acetylmuramyl-tetrapeptide | periplasm | - | WP_076978742.1 or WP_076979840.1 or WP_076979945.1 or WP_076980060.1 or WP_083707609.1 | -

Subsystem: Murein Recycling